Wnt signaling pathway - Ctenopharyngodon idella (grass carp)
KEGG pathway cide04310
Organism: Ctenopharyngodon idella (grass carp) (Eukaryotes > Animals > Fishes > Cypriniformes)
The steps and any description are KEGG's general ones. This genome's genes are matched to them by orthology.
Class: Environmental Information Processing > Signal transduction

Wnt proteins are secreted morphogens that are required for basic developmental processes, such as cell-fate specification, progenitor-cell proliferation and the control of asymmetric cell division, in many different species and organs. There are at least three different Wnt pathways: the canonical pathway, the planar cell polarity (PCP) pathway and the Wnt/Ca2+ pathway. In the canonical Wnt pathway, the major effect of Wnt ligand binding to its receptor is the stabilization of cytoplasmic beta-catenin through inhibition of the bea-catenin degradation complex. Beta-catenin is then free to enter the nucleus and activate Wnt-regulated genes through its interaction with TCF (T-cell factor) family transcription factors and concomitant recruitment of coactivators. Planar cell polarity (PCP) signaling leads to the activation of the small GTPases RHOA (RAS homologue gene-family member A) and RAC1, which activate the stress kinase JNK (Jun N-terminal kinase) and ROCK (RHO-associated coiled-coil-containing protein kinase 1) and leads to remodelling of the cytoskeleton and changes in cell adhesion and motility. WNT-Ca2+ signalling is mediated through G proteins and phospholipases and leads to transient increases in cytoplasmic free calcium that subsequently activate the kinase PKC (protein kinase C) and CAMKII (calcium calmodulin mediated kinase II) and the phosphatase calcineurin.

Interactions and regulation (reference wiring, genes placed by orthology):
* rspo1/rspo2/rspo3 is linked to lgr4/lgr6 (relation type not given).
* rspo1/rspo2/rspo3 inhibits 127513078 [RNF43] and znrf3.
* znrf3 inhibits fzd2 group (fzd2, fzd3b, fzd3a, fzd4, fzd8b, fzd8a, fzd5, fzd1, fzd7b, fzd7a, fzd9b, fzd9a, fzd10, 127497325 [FZD6], 127501926 [FZD6]).
* fzd2 group acts indirectly on dvl3a group (dvl3a, dvl1a, dvl2, dvl1b, 127499988 [DVL], 127512658 [DVL]).
* dvl3a group inhibits gsk3bb/gsk3ba.
* dvl3a group binds csnk2a1 group (csnk2a1, csnk2a2b, csnk2a2a, csnk2a4, csnk2b, zgc:86598).
* gsk3bb/gsk3ba binds gbp.
* gsk3bb/gsk3ba inhibits ctnnb1/127501156 [CTNNB1] by phosphorylation.
* gbp binds dvl3a group.
* ctnnb1/127501156 [CTNNB1] activates tcf7 group (tcf7, tcf7l1b, tcf7l1a, tcf7l2, lef1).
* tcf7 group induces expression of myca/mycb, jun/june, fosl1a, ccnd1 group (ccnd1, ccnd2a, ccnd2b, ccnd3) and ppardb/pparda.
* 127513078 [RNF43] inhibits fzd2 group.
* porcn/porcnl activates wnt2 group (wnt2, wnt2ba, wnt2bb, wnt3a, wnt3, wnt4b, wnt4, wnt5b, wnt5a, wnt6a, wnt6b, wnt7ab, wnt7bb, wnt7ba, wnt7aa, wnt8a, wnt8b, wnt9a, wnt9b, wnt10b, wnt10a, wnt11f2, wnt11, wnt16, wnt1, 127494617 [WNT8]).
* wnt2 group activates fzd2 group and lrp5/lrp6.
* lrp5/lrp6 binds fzd2 group.
* dand5 inhibits wnt2 group.
* notum1a/notum2/notum1b inhibits wnt2 group.
* serpinf1 inhibits lrp5/lrp6.
* sfrp1a group (sfrp1a, sfrp1b, sfrp2l, sfrp2, frzb, sfrp5) inhibits wnt2 group and fzd2 group.
* cxxc4/127505472 [IDAX] inhibits dvl3a group.
* prkacbb/prkacab/prkacba binds psen1.
* prkacbb/prkacab/prkacba inhibits gsk3bb/gsk3ba.
* prkacbb/prkacab/prkacba phosphorylates ctnnb1/127501156 [CTNNB1].
* psen1 activates ctnnb1/127501156 [CTNNB1].
* csnk1a1 binds axin1/axin2 and ctnnb1/127501156 [CTNNB1].
* axin1/axin2 binds csnk1e, dvl3a group, gsk3bb/gsk3ba, apc/apc2 and ctnnb1/127501156 [CTNNB1].
* apc/apc2 binds ctnnb1/127501156 [CTNNB1] and dvl3a group.
* lzts2b/lzts2a inhibits ctnnb1/127501156 [CTNNB1].
* map3k7 phosphorylates nlk2/nlk1.
* nlk2/nlk1 inhibits tcf7 group by phosphorylation.
* chd8 inhibits ctnnb1/127501156 [CTNNB1].
* ruvbl1 binds tcf7 group and ctnnb1/127501156 [CTNNB1].
* smad10b group (smad10b, smad10a, smad4b, smad4a, 127513285 [SMAD4]) activates tcf7 group.
* crebbpb group (crebbpb, ep300b, crebbpa, ep300a) binds tcf7 group.
* dkk2/dkk1b/dkk1a inhibits lrp5/lrp6.
* sost inhibits lrp5/lrp6.
* bambib/bambia activates lrp5/lrp6 and fzd2 group by binding.
* bambib/bambia activates dvl3a group.
* apcdd1l/127496359 [APCDD1]/127505590 [APCDD1] inhibits wnt2 group and lrp5/lrp6.
* nkd2b/nkd1 activates dvl3a group.
* nkd2b/nkd1 inhibits dvl3a group.
* dvl3a group acts indirectly on rac1b group (rac1b, rac1a, rac2, rac3a, rac3b, 127505389 [RAC1], 127508687 [RAC1]).
* dvl3a group binds vangl2/vangl1/127514150 [VANGL] and prickle1a group (prickle1a, prickle2a, prickle3, prickle2b).
* prickle1a group binds vangl2/vangl1/127514150 [VANGL].
* rac1b group activates mapk9 group (mapk9, mapk8b, mapk8a, 127503882 [JNK], 127524755 [JNK]).
* senp2 inhibits dvl3a group.
* tp53/127516134 [TP53] acts indirectly on siah1.
* siah1 binds cacybp and ctnnb1/127501156 [CTNNB1].
* cacybp binds skp1.
* skp1 binds tbl1xr1b/tbl1x/tbl1xr1a.
* tbl1xr1b/tbl1x/tbl1xr1a binds apc/apc2.
* tbl1xr1b/tbl1x/tbl1xr1a ubiquitinates ctnnb1/127501156 [CTNNB1].
* apc/apc2 binds skp1.
* fbxw11a/fbxw11b ubiquitinates ctnnb1/127501156 [CTNNB1].
* fbxw11a/fbxw11b binds skp1.
* skp1 binds cul1a/cul1b.
* cul1a/cul1b binds rbx1.
* ctnnbip1 inhibits ctnnb1/127501156 [CTNNB1].
* 127512727 [MCC]/127513165 [MCC] inhibits ccar2.
* ccar2 inhibits sirt1.
* sirt1 inhibits ctnnb1/127501156 [CTNNB1].
* sox17 inhibits tcf7 group.
* ctbp2a group (ctbp2a, ctbp2l, 127494027 [CTBP], 127494069 [CTBP]) inhibits tcf7 group.
* tle3b/tle2a/tle2b inhibits tcf7 group.
* ctnnd2a/ctnnd2b inhibits tcf7 group.
* rhoac group (rhoac, rhoca, rhoab, rhocb, rhoaa, 127521361 [RHOA]) acts indirectly on mapk9 group.
* rhoac group dissociates from daam1a/daam2/daam1b.
* rhoac group activates rock2a/127502798 [ROCK2].
* daam1a/daam2/daam1b binds dvl3a group.
* wnt11f2/wnt11 activates fzd2 group.
* fzd2 group binds gpc4, ror1/ror2 and ryk.
* invs binds dvl3a group.
* wnt5b/wnt5a activates fzd2 group.
* fzd2 group acts indirectly on plcb4a group (plcb4a, plcb2, plcb1l, plcb4b, plcb3, 127498080 [PLCB]).
* plcb4a group is linked to camk2a group (camk2a, camk2d2, camk2b1, camk2d1, camk2b2, camk2g1, camk2g2), ppp3cb group (ppp3cb, ppp3ca, ppp3cca, ppp3ccb, ppp3r1b, ppp3r1a, 127515598 [PPP3C]) and prkcab group (prkcab, prkcaa, prkcbb, prkcba, prkcg) via Calcium cation.
* ppp3cb group dephosphorylates nfatc1 group (nfatc1, nfatc2a, nfatc3b, nfatc3a, nfatc4, 127514671 [NFATC2]).

Genes:
* chd8 (127494019): chromodomain helicase DNA binding protein 8 [K04494; EC 5.6.2.-]
* 127494027: C-terminal binding protein [K04496; EC 1.1.1.428]
* 127494069: C-terminal binding protein [K04496; EC 1.1.1.428]
* fbxw11a (127494109): F-box and WD repeat domain-containing 11-A isoform X1 [K03362]
* gpc4 (127494280): glypican 4 [K08110]
* wnt8a (127494615): wingless-type MMTV integration site family, member 8 [K00714]
* 127494617: wingless-type MMTV integration site family, member 8 [K00714]
* fosl1a (127494643): fos-related antigen 1a [K04502]
* ppp3cb (127494678): serine\/threonine-protein phosphatase 2B catalytic subunit beta isoform isoform X1 [K04348; EC 3.1.3.16]
* csnk1a1 (127494787): casein kinase I isoform X1 [K08957; EC 2.7.11.1]
* nlk2 (127495013): serine/threonine-protein kinase NLK [K04468; EC 2.7.11.24]
* bambib (127495042): BMP and activin membrane-bound inhibitor [K10162]
* fzd4 (127495178): frizzled 4 [K02354]
* cul1a (127496000): cullin-1a isoform X1 [K03347]
* sfrp2l (127496021): secreted frizzled-related protein 2 [K02176]
* 127496359: protein APCDD1 [K25812]
* smad10b (127496713): mothers against decapentaplegic homolog 4 [K04501]
* csnk2a1 (127496780): casein kinase II subunit alpha [K03097; EC 2.7.11.1]
* wnt4b (127497064): wingless-type MMTV integration site family, member 4 [K00408]
* fzd1 (127497164): frizzled 1/7 [K02432]
* ccn4b (127497186): CCN family member 4 [K22471]
* rspo2 (127497196): R-spondin 2 [K23097]
* dvl3a (127497237): segment polarity protein dishevelled [K02353]
* prkcg (127497283): LOW QUALITY PROTEIN: protein kinase C alpha type [K19663; EC 2.7.11.13]
* gbp (127497319): frequently rearranged in advanced T-cell lymphomas 2 [K03096]
* 127497325: frizzled 6 [K02376]
* rspo3 (127497458): R-spondin 3 [K23098]
* invs (127497588): inversin isoform X1 [K19626]
* rspo1 (127497675): R-spondin 1 [K19471]
* nkd2b (127497769): naked cuticle [K03213]
* ctnnb1 (127497856): catenin beta 1 [K02105]
* ccdc88c (127498078): protein Daple [K25811]
* 127498080: phosphatidylinositol phospholipase C, beta [K05858; EC 3.1.4.11]
* plcb4a (127498081): phosphatidylinositol phospholipase C, beta [K05858; EC 3.1.4.11]
* tbl1xr1b (127498130): transducin (beta)-like 1 [K04508]
* daam1a (127498286): disheveled-associated activator of morphogenesis 1 isoform X1 [K04512]
* psen1 (127498783): presenilin 1 [K04505; EC 3.4.23.-]
* plcb2 (127498831): phosphatidylinositol phospholipase C, beta [K05858; EC 3.1.4.11]
* ctbp2a (127498887): C-terminal binding protein [K04496; EC 1.1.1.428]
* fzd3b (127498888): frizzled 3 [K02329]
* daam2 (127499136): disheveled-associated activator of morphogenesis 2 isoform X1 [K04512]
* siah1 (127499409): E3 ubiquitin-protein ligase Siah1 isoform X1 [K04506; EC 2.3.2.27]
* smad3b (127499865): mothers against decapentaplegic homolog 3 [K23605]
* 127499988: segment polarity protein dishevelled [K02353]
* fzd9b (127500077): frizzled 9/10 [K02842]
* wnt2 (127500190): wingless-type MMTV integration site family, member 2 [K00182]
* smad10a (127500561): mothers against decapentaplegic homolog 4 [K04501]
* fzd8b (127500677): frizzled 5/8 [K02375]
* ccn4a (127500859): CCN family member 4 [K22471]
* csnk2b (127501134): casein kinase II subunit beta [K03115]
* 127501156: catenin beta 1 [K02105]
* nfatc1 (127501241): nuclear factor of activated T-cells, cytoplasmic 1 isoform X1 [K04446]
* zgc:86598 (127501619): STKc_CK2_alpha domain-containing protein [K03097; EC 2.7.11.1]
* plcb1l (127501913): phosphatidylinositol phospholipase C, beta [K05858; EC 3.1.4.11]
* plcb4b (127501914): phosphatidylinositol phospholipase C, beta [K05858; EC 3.1.4.11]
* 127501926: frizzled 6 [K02376]
* nfatc4 (127502032): nuclear factor of activated T-cells, cytoplasmic 4 [K17334]
* daam1b (127502132): disheveled-associated activator of morphogenesis 1b isoform X1 [K04512]
* jun (127502688): transcription factor AP-1 [K04448]
* map3k7 (127502775): mitogen-activated protein kinase kinase kinase 7 isoform X1 [K04427; EC 2.7.11.25]
* 127502798: rho-associated protein kinase 2-like isoform X1 [K17388; EC 2.7.11.39]
* fzd3a (127502935): frizzled 3 [K02329]
* serpinf1 (127503162): pigment epithelium-derived factor [K19614]
* mapk9 (127503188): mitogen-activated protein kinase 9 [K04440; EC 2.7.11.24]
* tcf7 (127503210): transcription factor 7 isoform X1 [K02620]
* skp1 (127503217): S-phase kinase-associated protein 1 [K03094]
* 127503882: mitogen-activated protein kinase 10 isoform X1 [K04440; EC 2.7.11.24]
* cacybp (127503952): calcyclin binding protein [K04507]
* camk2a (127503963): calcium/calmodulin-dependent protein kinase type II subunit alpha isoform X1 [K04515; EC 2.7.11.17]
* ppp3ca (127504005): serine\/threonine-protein phosphatase 2B catalytic subunit alpha isoform isoform X1 [K04348; EC 3.1.3.16]
* wnt9a (127504150): wingless-type MMTV integration site family, member 9 [K01064]
* wnt3a (127504234): wingless-type MMTV integration site family, member 3 [K00312]
* dvl1a (127504473): segment polarity protein dishevelled [K02353]
* nfatc2a (127504966): nuclear factor of activated T-cells, cytoplasmic 2 [K17332]
* lgr6 (127505020): leucine-rich repeat-containing G protein-coupled receptor 6 [K08399]
* ctnnbip1 (127505089): beta-catenin-interacting protein 1 (inhibitor of beta-catenin and Tcf-4) [K04493]
* wnt7ab (127505185): wingless-type MMTV integration site family, member 7 [K00572]
* 127505389: ras-related C3 botulinum toxin substrate 1-like [K04392]
* rhoac (127505431): rho-related GTP-binding protein RhoA-C [K04513]
* 127505472: uncharacterized protein LOC127505472 isoform X1 [K03344]
* wnt1 (127505530): wingless-type MMTV integration site family, member 1 [K03209]
* wnt10b (127505550): wingless-type MMTV integration site family, member 10 [K01357]
* 127505590: protein APCDD1 [K25812]
* cul1b (127505795): cullin-1b [K03347]
* ctnnd2a (127505854): catenin delta-2 [K23491]
* myca (127506190): transcriptional regulator Myc-A [K04377]
* fzd8a (127506224): frizzled 5/8 [K02375]
* prkacbb (127506489): protein kinase, cAMP-dependent, catalytic, beta b [K04345; EC 2.7.11.11]
* ctnnd2b (127506566): catenin delta-2 [K23491]
* ccnd2a (127506694): G1/S-specific cyclin-D2 [K10151]
* mycb (127506739): transcriptional regulator Myc-B [K04377]
* prickle1a (127507066): prickle [K04511]
* lrp5 (127507130): low density lipoprotein receptor-related protein 5/6 [K03068]
* csnk2a2b (127507406): casein kinase II subunit alpha' isoform X1 [K03097; EC 2.7.11.1]
* wnt7bb (127507664): wingless-type MMTV integration site family, member 7 [K00572]
* crebbpb (127507819): LOW QUALITY PROTEIN: CREB binding protein b [K04498; EC 2.3.1.48]
* nfatc3b (127507856): nuclear factor of activated T-cells, cytoplasmic 3 isoform X1 [K17333]
* gsk3bb (127508335): glycogen synthase kinase 3 beta, genome duplicate b [K03083; EC 2.7.11.26]
* wnt9b (127508457): wingless-type MMTV integration site family, member 9 [K01064]
* nlk1 (127508611): nemo-like kinase, type 1 [K04468; EC 2.7.11.24]
* 127508687: ras-related C3 botulinum toxin substrate 1-like [K04392]
* axin2 (127508764): axin 2 [K04385]
* prkcab (127508774): protein kinase C alpha type isoform X1 [K02677; EC 2.7.11.13]
* rac1b (127508911): ras-related C3 botulinum toxin substrate 1b [K04392]
* prkcbb (127509047): protein kinase C beta type isoform X1 [K19662; EC 2.7.11.13]
* fzd2 (127509114): frizzled 2 [K02235]
* rac2 (127509135): Ras-related C3 botulinum toxin substrate 2 [K07860]
* rbx1 (127509265): E3 ubiquitin-protein ligase RBX1 [K03868; EC 2.3.2.32]
* ppp3r1b (127509346): calcineurin subunit B type 1b [K06268]
* axin1 (127509733): axin-1 isoform X1 [K02157]
* ep300b (127509763): histone acetyltransferase p300 isoform X1 [K04498; EC 2.3.1.48]
* rac3a (127509821): Ras-related C3 botulinum toxin substrate 3 [K07861]
* camk2d2 (127509896): calcium/calmodulin-dependent protein kinase type II delta 2 chain isoform X1 [K04515; EC 2.7.11.17]
* notum1a (127510142): O-palmitoleoyl-L-serine hydrolase [K19882; EC 3.1.1.98]
* lrp6 (127510775): low density lipoprotein receptor-related protein 5/6 [K03068]
* wnt5b (127510819): wingless-type MMTV integration site family, member 5 [K00444]
* ccnd2b (127510934): G1/S-specific cyclin-D2 [K10151]
* wnt16 (127511018): wingless-type MMTV integration site family, member 16 [K01558]
* wnt7ba (127511494): wingless-type MMTV integration site family, member 7 [K00572]
* smad4b (127512124): mothers against decapentaplegic homolog 4 [K04501]
* fzd9a (127512201): frizzled 9/10 [K02842]
* tp53 (127512451): cellular tumor antigen p53 isoform X1 [K04451]
* 127512658: segment polarity protein dishevelled [K02353]
* 127512727: colorectal mutant cancer protein [K26734]
* znrf3 (127512821): E3 ubiquitin-protein ligase znrf3 [K16273; EC 2.3.2.27]
* wnt11f2 (127513010): wingless-type MMTV integration site family, member 11 [K01384]
* 127513078: E3 ubiquitin-protein ligase RNF43 isoform X1 [K15694; EC 2.3.2.27]
* 127513165: colorectal mutant cancer protein [K26734]
* 127513285: mothers against decapentaplegic homolog 4 [K04501]
* sfrp1a (127513376): secreted frizzled-related protein 1 [K02166]
* ppp3cca (127513672): protein phosphatase 3, catalytic subunit, gamma isozyme, a isoform X1 [K04348; EC 3.1.3.16]
* camk2b1 (127513679): calcium/calmodulin-dependent protein kinase (CaM kinase) II beta 1 isoform X1 [K04515; EC 2.7.11.17]
* june (127513691): junE proto-oncogene, AP-1 transcription factor subunit [K04448]
* senp2 (127513951): sentrin-specific protease 2 isoform X1 [K03345; EC 3.4.22.68]
* ror1 (127513984): inactive tyrosine-protein kinase transmembrane receptor ROR1 [K05122; EC 2.7.10.1]
* 127514150: vang-like [K04510]
* wnt2ba (127514183): wingless-type MMTV integration site family, member 2 [K00182]
* ryk (127514331): tyrosine-protein kinase RYK isoform X1 [K05128; EC 2.7.10.1]
* notum2 (127514344): O-palmitoleoyl-L-serine hydrolase [K19882; EC 3.1.1.98]
* wnt6a (127514355): wingless-type MMTV integration site family, member 6 [K00445]
* ruvbl1 (127514367): ruvB-like 1 [K04499; EC 5.6.2.4]
* prkcaa (127514577): protein kinase C, alpha, a [K02677; EC 2.7.11.13]
* fzd7b (127514638): frizzled 1/7 [K02432]
* 127514671: nuclear factor of activated T-cells, cytoplasmic 2 [K17332]
* apcdd1l (127514922): protein APCDD1 [K25812]
* rhoca (127514981): ras homolog family member Ca [K04513]
* nkd1 (127515182): naked cuticle [K03213]
* tle3b (127515220): groucho [K04497]
* vangl2 (127515294): vang-like [K04510]
* lgr4 (127515371): leucine-rich repeat-containing G protein-coupled receptor 4 [K04309]
* camk2d1 (127515592): calcium/calmodulin-dependent protein kinase type II delta 1 chain isoform X1 [K04515; EC 2.7.11.17]
* 127515598: protein phosphatase 3 catalytic subunit alpha isoform X1 [K04348; EC 3.1.3.16]
* nfatc3a (127515993): nuclear factor of activated T-cells, cytoplasmic 3 [K17333]
* smad3a (127516003): mothers against decapentaplegic homolog 3 [K23605]
* ccnd1 (127516057): G1/S-specific cyclin-D1 [K04503]
* 127516134: cellular tumor antigen p53-like [K04451]
* dvl2 (127516199): segment polarity protein dishevelled [K02353]
* plcb3 (127516205): phosphatidylinositol phospholipase C, beta [K05858; EC 3.1.4.11]
* sox17 (127516636): transcription factor SOX-17 [K04495]
* lef1 (127516640): lymphoid enhancer-binding factor 1 isoform X1 [K04492]
* csnk2a2a (127516673): casein kinase 2, alpha prime polypeptide a [K03097; EC 2.7.11.1]
* dand5 (127516840): cerberus 1 [K01645]
* tcf7l1b (127517104): transcription factor 7-like 1-B [K04490]
* prickle2a (127517407): prickle [K04511]
* porcn (127517565): O-palmitoleoyl transferase [K00181; EC 2.3.1.250]
* ppardb (127517648): peroxisome proliferator-activated receptor delta b isoform X1 [K04504]
* wnt5a (127517676): wingless-type MMTV integration site family, member 5 [K00444]
* rhoab (127517741): rho-related GTP-binding protein RhoA-B [K04513]
* rhocb (127517742): rho-related GTP-binding protein RhoA-D [K04513]
* prickle3 (127517843): prickle [K04511]
* wnt2bb (127518019): wingless-type MMTV integration site family, member 2 [K00182]
* fzd10 (127518024): frizzled 9/10 [K02842]
* porcnl (127518169): O-palmitoleoyl transferase [K00181; EC 2.3.1.250]
* rhoaa (127518202): rho-related GTP-binding protein RhoA-A [K04513]
* wnt10a (127518246): wingless-type MMTV integration site family, member 10 [K01357]
* wnt6b (127518247): wingless-type MMTV integration site family, member 6 [K00445]
* frzb (127518500): secreted frizzled-related protein 3 [K25481]
* fzd5 (127518625): frizzled 5/8 [K02375]
* tbl1x (127518898): transducin (beta)-like 1 [K04508]
* vangl1 (127519076): vang-like [K04510]
* fzd7a (127519217): frizzled 1/7 [K02432]
* gsk3ba (127519323): glycogen synthase kinase-3 beta isoform X1 [K03083; EC 2.7.11.26]
* prkacab (127519370): cAMP-dependent protein kinase catalytic subunit alpha [K04345; EC 2.7.11.11]
* fbxw11b (127520053): F-box and WD repeat domain-containing 11-B isoform X1 [K03362]
* smad4a (127520369): mothers against decapentaplegic homolog 4 [K04501]
* dkk2 (127520372): dickkopf 1/2/4 [K02165]
* tle2a (127520474): groucho [K04497]
* tle2b (127520475): groucho [K04497]
* pparda (127520509): peroxisome proliferator-activated receptor delta [K04504]
* ror2 (127520521): tyrosine-protein kinase transmembrane receptor ROR2 [K05123; EC 2.7.10.1]
* ccnd3 (127520610): G1/S-specific cyclin-D3 [K10152]
* ppp3ccb (127520624): protein phosphatase 3, catalytic subunit, gamma isozyme, b isoform X1 [K04348; EC 3.1.3.16]
* crebbpa (127520672): CREB-binding protein isoform X1 [K04498; EC 2.3.1.48]
* apc (127520972): adenomatous polyposis coli protein [K02085]
* ccar2 (127521257): cell cycle and apoptosis regulator protein 2 [K25816]
* sfrp2 (127521333): secreted frizzled-related protein 2 [K02176]
* 127521361: rho-related GTP-binding protein RhoA-B-like [K04513]
* cxxc4 (127521448): CXXC-type zinc finger protein 4 [K03344]
* tcf7l1a (127521501): transcription factor 7-like 1-A [K04490]
* sfrp1b (127521717): secreted frizzled-related protein 1 [K02166]
* camk2b2 (127521735): calcium/calmodulin-dependent protein kinase type II subunit beta isoform X1 [K04515; EC 2.7.11.17]
* wnt11 (127521874): wingless-type MMTV integration site family, member 11 [K01384]
* notum1b (127522088): O-palmitoleoyl-L-serine hydrolase [K19882; EC 3.1.1.98]
* tbl1xr1a (127522335): transducin (beta)-like 1 [K04508]
* csnk2a4 (127522422): casein kinase II subunit alpha isoform X1 [K03097; EC 2.7.11.1]
* prkacba (127522428): protein kinase, cAMP-dependent, catalytic, beta a [K04345; EC 2.7.11.11]
* dvl1b (127522453): segment polarity protein dishevelled [K02353]
* prickle2b (127522457): prickle [K04511]
* apc2 (127522624): adenomatous polyposis coli protein 2 isoform X1 [K02085]
* wnt4 (127522839): wingless-type MMTV integration site family, member 4 [K00408]
* wnt7aa (127522854): wingless-type MMTV integration site family, member 7 [K00572]
* tcf7l2 (127523576): transcription factor 7-like 2 isoform X1 [K04491]
* mapk8b (127523601): mitogen-activated protein kinase 8 isoform X1 [K04440; EC 2.7.11.24]
* lzts2b (127523666): leucine zipper putative tumor suppressor 2 [K26471]
* cby1 (127523675): protein chibby homolog 1 [K23402]
* dkk1b (127523700): dickkopf 1/2/4 [K02165]
* ctbp2l (127523934): C-terminal binding protein [K04496; EC 1.1.1.428]
* rac3b (127523939): Ras-related C3 botulinum toxin substrate 3 [K07861]
* bambia (127524017): BMP and activin membrane-bound inhibitor [K10162]
* csnk1e (127524028): casein kinase I [K08960; EC 2.7.11.1]
* sost (127524078): sclerostin [K16834]
* ep300a (127524081): histone acetyltransferase p300 isoform X1 [K04498; EC 2.3.1.48]
* wnt3 (127524125): wingless-type MMTV integration site family, member 3 [K00312]
* camk2g1 (127524192): calcium/calmodulin-dependent protein kinase (CaM kinase) II gamma 1 isoform X1 [K04515; EC 2.7.11.17]
* rac1a (127524274): ras-related C3 botulinum toxin substrate 1 [K04392]
* sfrp5 (127524424): secreted frizzled-related protein 5 [K02222]
* sirt1 (127524433): NAD-dependent protein deacetylase sirtuin 1 [K11411; EC 2.3.1.286]
* rock2a (127524531): rho-associated protein kinase 2 isoform X1 [K17388; EC 2.7.11.39]
* camk2g2 (127524622): calcium/calmodulin-dependent protein kinase type II subunit gamma isoform X1 [K04515; EC 2.7.11.17]
* 127524755: mitogen-activated protein kinase 10-like isoform X1 [K04440; EC 2.7.11.24]
* ppp3r1a (127524878): calcineurin subunit B type 1 [K06268]
* mapk8a (127524923): mitogen-activated protein kinase 8 isoform X1 [K04440; EC 2.7.11.24]
* lzts2a (127525010): leucine zipper putative tumor suppressor 2 [K26471]
* dkk1a (127525136): dickkopf 1/2/4 [K02165]
* wnt8b (127525285): wingless-type MMTV integration site family, member 8 [K00714]
* prkcba (127525757): protein kinase C, beta a isoform X2 [K19662; EC 2.7.11.13]

Compounds on the reference map, across all species:
Calcium cation

Related pathways:
* MAPK signaling pathway; Cell cycle; p53 signaling pathway; Ubiquitin mediated proteolysis; TGF-beta signaling pathway; Focal adhesion; Adherens junction
